Pantothenate and CoA biosynthesis in unclassified Muribaculaceae (metagenomic species pangenome msp_1984)
Subsystem of Gut microbiome atlas model msp_1984, a genome-scale metabolic model of unclassified Muribaculaceae (metagenomic species pangenome msp_1984). It holds 6 reactions.
The model file names no subsystems; reactions are grouped by the subsystem or pathway that their identifiers have in BiGG, VMH, KEGG or MetaCyc, so a group may be only a fragment of its pathway.

1. 5,10-Methylenetetrahydrofolate:3-methyl-2-oxobutanoate (rxn00912), EC 2.1.2.11
   H2O + 3-Methyl-2-oxobutanoate + 5-10-Methylenetetrahydrofolate ⇌ Tetrahydrofolate + 2-Dehydropantoate  (cytosol)

2. ATP:pantothenate 4'-phosphotransferase (rxn12510), EC 2.7.1.33
   ATP + PAN → ADP + 4-phosphopantothenate  (cytosol)

3. phosphopantothenate-cysteine ligase (rxn09177), EC 6.3.2.5
   CTP + L-Cysteine + 4-phosphopantothenate → PPi + CMP + (R)-4'-Phosphopantothenoyl-L-cysteine  (cytosol)

4. N-[(R)-4'-Phosphopantothenoyl]-L-cysteine carboxy-lyase (rxn02341), EC 4.1.1.36
   H+ + (R)-4'-Phosphopantothenoyl-L-cysteine → CO2 + Phosphopantetheine  (cytosol)

5. ATP:pantetheine-4'-phosphate adenylyltransferase (rxn02175), EC 2.7.7.3
   ATP + Phosphopantetheine ⇌ PPi + Dephospho-CoA  (cytosol)

6. ATP:dephospho-CoA 3'-phosphotransferase (rxn00100), EC 2.7.1.24
   ATP + Dephospho-CoA → ADP + CoA  (cytosol)